Pathway: Biosynthesis of enediyne antibiotics - Streptomyces nigra
KEGG pathway snz01059
Organism: Streptomyces nigra (Prokaryotes > Bacteria > Actinomycetota > Streptomyces)
Derived from the reference map by orthology, which does not show that the pathway is active here.
Only part of this genome's gene assignments is listed here.
Class: Metabolism > Metabolism of terpenoids and polyketides

[Reactions]
2-Hydroxy-5-methyl-1-naphthoate => 2,7-Dihydroxy-5-methyl-1-naphthoate. 2-Hydroxy-5-methyl-1-naphthoate + 2 Reduced ferredoxin + 2 H+ + Oxygen <=> 2,7-Dihydroxy-5-methyl-1-naphthoate + 2 Oxidized ferredoxin + H2O (R10796, EC 1.14.15.31). Catalysed by 2-hydroxy-5-methyl-1-naphthoate 7-hydroxylase: DC008_00615, DC008_32125.
